Translation factors in Abiotrophia defectiva FDAARGOS 785

Genome GCF_013267415.1 (Bacilli); 10 of 21 orthologous groups present.

- TufA, Translation elongation factor EF-Tu, a GTPase (COG0050): FOC79_RS04505 (WP_023392493.1, 395 aa)
- Pth, Peptidyl-tRNA hydrolase (COG0193; EC 3.1.1.29): FOC79_RS04540 (WP_023392486.1, 186 aa)
  an N-acyl-L-alpha-aminoacyl-tRNA + H2O = an N-acyl-L-amino acid + a tRNA + H(+)
- PrfA, Protein chain release factor RF1 (COG0216): FOC79_RS01655 (WP_023391099.1, 359 aa)
- Efp, Translation elongation factor P (EF-P)/translation initiation factor 5A (eIF-5A) (COG0231): FOC79_RS07425 (WP_023391821.1, 187 aa)
- Tsf, Translation elongation factor EF-Ts (COG0264): FOC79_RS08610 (WP_035364288.1, 293 aa)
- InfC, Translation initiation factor IF-3 (COG0290): FOC79_RS05170 (WP_023392344.1, 171 aa)
- FusA, Translation elongation factor EF-G, a GTPase (COG0480): FOC79_RS04500 (WP_023392494.1, 696 aa)
- InfB, Translation initiation factor IF-2, a GTPase (COG0532): FOC79_RS08650 (WP_023392075.1, 765 aa)
- PrfB, Protein chain release factor PrfB (COG1186): FOC79_RS02930 (WP_156905283.1, 370 aa)
- PrfC, Peptide chain release factor RF-3 (COG4108): FOC79_RS07120 (WP_023391744.1, 524 aa)
Not found in this genome: SUI1 (COG0023), InfA (COG0361), SUI2 (COG1093), GCD2 (COG1184), eRF1 (COG1503), GCD7 (COG1601), TIF6 (COG1976), EFB1 (COG2092), SelB (COG3276), TEF1 (COG5256), GCD11 (COG5257)
